One subsystem of Roseitalea-porphyridii (paromita98/RECONSTRUCTION-OF-GENOME-SCALE-METABOLIC-MODEL), a genome-scale metabolic model of Roseitalea porphyridii: 4 reactions and 1 gene.

1. acetyl-CoA:phosphate acetyltransferase, EC 2.3.1.8
   Phosphate + Acetyl-CoA <=> CoA + Acetylphosphate  (cytosol)

2. ATP:acetate phosphotransferase, EC 2.7.2.15, 2.7.2.1
   ATP + Acetate <=> ADP + Acetylphosphate  (cytosol)
   Genes: NZ_CP036532_1_2401420_2402550

3. carbon monoxide dehydrogenase/acetyl-CoA synthase (CODH/ACS), EC 1.2.7.4
   H+ + Acetyl-CoA + H4MPT => CoA + CO + 5-Methyl-H4MPT  (cytosol) Closed in the default model.

4. carbon-monoxide,water:ferredoxin oxidoreductase, EC 1.2.7.4
   H2O + 2 Oxidizedferredoxin + CO <=> 3 H+ + CO2 + 2 Reducedferredoxin  (cytosol)

Subsystem: methanogenesis from acetate